A KEGG organism pathway
Organism: Nocardioides dongxiaopingii (Prokaryotes > Bacteria > Actinomycetota > Nocardioides)
Genes are placed on KEGG's reference pathway by orthology. The organism may not use every step.

[Reactions]
* Dolichyl phosphate D-mannose + [Protein]-L-serine => (Man)1 (Ser/Thr)1. Dolichyl phosphate D-mannose + [Protein]-L-serine <=> Dolichyl phosphate + G13027 (R07620, EC 2.4.1.109). Catalysed by dolichyl-phosphate-mannose-protein mannosyltransferase: FE634_21960.

The pathway described above: Mannose type O-glycan biosynthesis - Nocardioides dongxiaopingii
KEGG pathway noo00515
Class: Metabolism > Glycan biosynthesis and metabolism
